MapMan bin: Protein biosynthesis > translation elongation > eEF1 aminoacyl-tRNA binding factor activity > eEF1B eEF1A-GDP-recycling complex > component eEF1B-gamma
Species: Manihot esculenta
Database: MapMan bin assignment (MapMan store resource 540)
Identifier: 17.4.1.2.2
Parent bin: Protein biosynthesis > translation elongation > eEF1 aminoacyl-tRNA binding factor activity > eEF1B eEF1A-GDP-recycling complex

Genes assigned to this bin (2):
- LOC110619637 (elongation factor 1-gamma)
- LOC110623883 (elongation factor 1-gamma)
